beta-Alanine metabolism - Echinococcus granulosus (hydatid tapeworm)
KEGG pathway egl00410
Organism: Echinococcus granulosus (hydatid tapeworm) (Eukaryotes > Animals > other Protostomes > Flatworms)
Derived from the reference map by orthology, which does not show that the pathway is active here.
Only part of this genome's gene assignments is listed here.
Class: Metabolism > Metabolism of other amino acids

[Pyrimidine degradation, uracil => beta-alanine, thymine => 3-aminoisobutanoate (module M00046, complete in this genome)]
(1) Uracil <=> 5,6-Dihydrouracil. 5,6-Dihydrouracil + NADP+ <=> Uracil + NADPH + H+ (R00978, EC 1.3.1.2). Catalysed by dihydropyrimidine dehydrogenase (NADP+): EGR_09764.
(2) 5,6-Dihydrouracil <=> 3-Ureidopropionate. 5,6-Dihydrouracil + H2O <=> 3-Ureidopropionate (R02269, EC 3.5.2.2). Catalysed by dihydropyrimidinase: EGR_02056.
(3) 3-Ureidopropionate <=> beta-Alanine. 3-Ureidopropionate + H2O <=> beta-Alanine + CO2 + Ammonia (R00905, EC 3.5.1.6). Catalysed by beta-ureidopropionase: EGR_01138.
(4) New starting compound: Thymine => (R)-5,6-Dihydrothymine. (R)-5,6-Dihydrothymine + NADP+ <=> Thymine + NADPH + H+ (R01415, EC 1.3.1.2). Catalysed by dihydropyrimidine dehydrogenase (NADP+): EGR_09764.
(5) (R)-5,6-Dihydrothymine => (R)-3-Ureidoisobutyrate. (R)-5,6-Dihydrothymine + H2O <=> (R)-3-Ureidoisobutyrate (R03055, EC 3.5.2.2). Catalysed by dihydropyrimidinase: EGR_02056.
(6) (R)-3-Ureidoisobutyrate => (R)-3-Amino-2-methylpropanoate. (R)-3-Ureidoisobutyrate + H2O <=> (R)-3-Amino-2-methylpropanoate + CO2 + Ammonia (R04666, EC 3.5.1.6). Catalysed by beta-ureidopropionase: EGR_01138.

[Further reactions]
- Carnosine => beta-Alanine + L-Histidine. Carnosine + H2O <=> beta-Alanine + L-Histidine (R01166, EC 3.4.13.18). Catalysed by cytosolic nonspecific dipeptidase: EGR_00983.
- 3-Aminopropanal => beta-Alanine. 3-Aminopropanal + NAD+ + H2O <=> beta-Alanine + NADH + H+ (R00904, EC 1.2.1.3, 1.2.1.5). Catalysed by aldehyde dehydrogenase (NAD+): EGR_03415, EGR_07699; aldehyde dehydrogenase (NAD(P)+): EGR_03672.
- 4-Aminobutyraldehyde => 4-Aminobutanoate. 4-Aminobutyraldehyde + NAD+ + H2O <=> 4-Aminobutanoate + NADH + H+ (R02549, EC 1.2.1.3). Catalysed by aldehyde dehydrogenase (NAD+): EGR_03415, EGR_07699.

[Modules complete in this genome]
- Pyrimidine degradation, uracil => beta-alanine, thymine => 3-aminoisobutanoate (M00046)
